AGORA2 Streptococcus australis ATCC 700641: Peptide metabolism
Organism: Streptococcus australis ATCC 700641
18 reactions and 2 genes.

1. Hydrolysis of L-alanyl-L-aspartate, EC 3.4.11.23
   L-alanyl-L-aspartate + H2O <-> L-alanine + L-aspartate  (cytosol)
   Genes: g.3629.peg.1715 or g.3629.peg.1253

2. Hydrolysis of L-alanyl-L-glutamine, EC 3.4.11.23
   L-alanyl-L-glutamine + H2O <-> L-alanine + L-glutamine  (cytosol)
   Genes: g.3629.peg.1715 or g.3629.peg.1253

3. Hydrolysis of L-alanyl-L-glutamate, EC 3.4.11.23
   L-alanyl-L-glutamate + H2O <-> L-alanine + L-glutamate  (cytosol)
   Genes: g.3629.peg.1715 or g.3629.peg.1253

4. Hydrolysis of L-alanylglycine, EC 3.4.11.23
   L-alanylglycine + H2O <-> L-alanine + Glycine  (cytosol)
   Genes: g.3629.peg.1715 or g.3629.peg.1253

5. Hydrolysis of L-alanyl-L-histidine, EC 3.4.11.23
   L-alanyl-L-histidine + H2O <-> L-alanine + L-histidine  (cytosol)
   Genes: g.3629.peg.1715 or g.3629.peg.1253

6. Hydrolysis of L-alanyl-L-leucine, EC 3.4.11.23
   L-alanyl-L-leucine + H2O <-> L-alanine + L-leucine  (cytosol)
   Genes: g.3629.peg.1715 or g.3629.peg.1253

7. Hydrolysis of L-alanyl-L-threonine, EC 3.4.11.23
   L-alanyl-L-threonine + H2O <-> L-alanine + L-threonine  (cytosol)
   Genes: g.3629.peg.1715 or g.3629.peg.1253

8. Hydrolysis of L-methionyl-L-alanine, EC 3.4.11.23
   H2O + L-methionyl-L-alanine <-> L-alanine + L-methionine  (cytosol)
   Genes: g.3629.peg.1715 or g.3629.peg.1253

9. Hydrolysis of Glycyl-L-methionine, EC 3.4.11.23
   Glycyl-L-methionine + H2O <-> Glycine + L-methionine  (cytosol)
   Genes: g.3629.peg.1715 or g.3629.peg.1253

10. Hydrolysis of Glycyl-L-asparagine, EC 3.4.11.23
   Glycyl-L-asparagine + H2O <-> L-asparagine + Glycine  (cytosol)
   Genes: g.3629.peg.1715 or g.3629.peg.1253

11. Hydrolysis of Glycyl-L-aspartate, EC 3.4.11.23
   Glycyl-L-aspartate + H2O <-> L-aspartate + Glycine  (cytosol)
   Genes: g.3629.peg.1715 or g.3629.peg.1253

12. Hydrolysis of Glycyl-L-glutamine, EC 3.4.11.23
   Glycyl-L-glutamine + H2O <-> L-glutamine + Glycine  (cytosol)
   Genes: g.3629.peg.1715 or g.3629.peg.1253

13. Hydrolysis of Glycyl-L-glutamate, EC 3.4.11.23
   Glycyl-L-glutamate + H2O <-> L-glutamate + Glycine  (cytosol)
   Genes: g.3629.peg.1715 or g.3629.peg.1253

14. Hydrolysis of Glycylleucine, EC 3.4.11.2
   Glycylleucine + H2O <-> Glycine + L-leucine  (cytosol)
   Genes: g.3629.peg.1715 or g.3629.peg.1253

15. Hydrolysis of Glycylphenylalanine, EC 3.4.11.2
   Glycylphenylalanine + H2O <-> Glycine + L-phenylalanine  (cytosol)
   Genes: g.3629.peg.1715 or g.3629.peg.1253

16. Hydrolysis of Prolylglycine, EC 3.4.13.18
   Glycylproline + H2O <-> Glycine + L-proline  (cytosol)
   Genes: g.3629.peg.1715 or g.3629.peg.1253

17. Hydrolysis of Glycyl-L-tyrosine, EC 3.4.11.23
   Glycyl-L-tyrosine + H2O <-> Glycine + L-tyrosine  (cytosol)
   Genes: g.3629.peg.1715 or g.3629.peg.1253

18. Gly-Cys aminopeptidase
   Gly-Cys + H2O -> L-cysteine + Glycine  (cytosol)
   Genes: g.3629.peg.1715 or g.3629.peg.1253

Genes: g.3629.peg.1715, g.3629.peg.1253